Organism: Cucumis sativus
Source: MapMan bin assignment (MapMan store resource 536)

FT-FD floral activator complex (2):
csav3_3g000600, csav3_1g044210

Regulatory protein (1):
csav3_3g032350

Regulatory protein (3):
csav3_3g010950, csav3_6g013430, csav3_7g023070

FRI-C transcription effector complex (7):
csav3_1g003050, csav3_1g036640, csav3_4g029810, csav3_4g032790, csav3_6g041740, csav3_6g050300, csav3_6g052770

Effector protein (5):
csav3_3g037190, csav3_3g016930, csav3_6g040640, csav3_1g044210, csav3_6g014990

MapMan bin: Plant reproduction > flowering > flowering modulation
Identifier: 28.1.3
Parent bin: Plant reproduction > flowering
Child terms with annotated genes: Plant reproduction > flowering > flowering modulation > FT-FD floral activator complex (2); Plant reproduction > flowering > flowering modulation > regulatory protein (FTIP) (1); Plant reproduction > flowering > flowering modulation > regulatory protein (FE) (3); Plant reproduction > flowering > flowering modulation > FRI-C transcription effector complex (7); Plant reproduction > flowering > flowering modulation > effector protein (TFL/BFT/CEN) (5)
